# Chromatin organisation > post-translational histone modification > histone lysine methylation > AOD group histone demethylase activities

Organism: Hordeum vulgare
Source: MapMan bin assignment (PLAZA 5.0)

Chromatin organisation > post-translational histone modification > histone lysine methylation > AOD group histone demethylase activities > lysine-specific demethylase (LDL/KDM1) (3):
- Horvu_MOREX_2H01G587300
- Horvu_MOREX_6H01G487000
- Horvu_MOREX_7H01G413600

Chromatin organisation > post-translational histone modification > histone lysine methylation > AOD group histone demethylase activities > lysine-specific demethylase (LDL3) (1):
- Horvu_MOREX_6H01G597000

Identifier: 12.3.3.7
Parent bin: Chromatin organisation > post-translational histone modification > histone lysine methylation
Child terms with annotated genes: Chromatin organisation > post-translational histone modification > histone lysine methylation > AOD group histone demethylase activities > lysine-specific demethylase (LDL/KDM1) (3); Chromatin organisation > post-translational histone modification > histone lysine methylation > AOD group histone demethylase activities > lysine-specific demethylase (LDL3) (1)
